Clusters of the STRING functional association network
Organism: Enterococcus faecium

Cell adhesion, and Sortase domain: AOM14875.1, AOM14876.1, Fms21, SrtA1, AOM14879.1, AOM14880.1, SrtC1, pilB, AOM15854.1, AOM15855.1, sgrA, SrtC3, AOM17606.1, AOM16197.1, AOM16198.1, Fms11, srtA2, SrtC2, Fms13, Fms17, Fms14, AOM16517.1, yjaB, SrtC5, esp, AOM17261.1, acm
Mixed, incl. Prealbumin-like fold domain, and Sortase domain: SrtC1, pilB, AOM15854.1, AOM15855.1, sgrA, SrtC3, AOM17606.1, AOM16197.1, AOM16198.1, Fms11, srtA2, SrtC2, Fms13, Fms17, Fms14, AOM16517.1, yjaB, SrtC5, esp, AOM17261.1, acm
Prealbumin-like fold domain, and Sortase domain: SrtC1, pilB, AOM15854.1, AOM15855.1, SrtC3, AOM17606.1, AOM16197.1, srtA2, SrtC2, Fms13, Fms17, Fms14, AOM16517.1, AOM17261.1
Sortase domain, and Prealbumin-like fold domain: SrtC1, pilB, AOM15854.1, AOM15855.1, SrtC3, AOM17606.1, AOM16197.1, srtA2
Prealbumin-like fold domain, and Sortase C: SrtC2, Fms13, Fms17, Fms14, AOM16517.1
Mixed, incl. K Homology domain, type 1, and NUDIX hydrolase: AOM15117.1, rnr, rph, cshA, pnp, rny
Mixed, incl. Cna protein B-type domain, and Peptidoglycan-anchor: sgrA, AOM16198.1, Fms11, esp, acm
Mixed, incl. Sortase domain, and Gram-positive pilin backbone subunit 2, Cna-B-like domain: AOM14875.1, AOM14876.1, Fms21, SrtA1, AOM14879.1, AOM14880.1
Steroid biosynthetic process, and Response to pH: bsh, cfa, cbh_1, AOM17640.1, ykpA
Mixed, incl. DNA integration: AOM16446.1, AOM16447.1, AOM16448.1, AOM16449.1, AOM16450.1
Mostly uncharacterized, incl. Aromatic acid exporter family member 1, and Ubiquinone: AOM15647.1, AOM15648.1, AOM15661.1, AOM15662.1, AOM15718.1, AOM15873.1, AzlD, AzlC, AOM15876.1, AOM15877.1, AOM15878.1, AOM15879.1, AOM15880.1, AOM15881.1, AOM15882.1, AOM16391.1, ubiB, proX_1, AOM17555.1, AOM17556.1, AOM17557.1
Mixed, incl. Aromatic acid exporter family member 1, and Ubiquinone: AOM15661.1, AOM15662.1, AOM15718.1, AOM15873.1, AzlD, AzlC, AOM15876.1, AOM15877.1, AOM15878.1, AOM15879.1, AOM15880.1, AOM15881.1, AOM15882.1, AOM16391.1, ubiB
Mixed, incl. Cation efflux protein, and Signal: AOM15876.1, AOM15877.1, AOM15878.1, AOM15879.1, AOM15880.1, AOM15881.1
Aromatic acid exporter family member 1, and Ubiquinone: AOM15661.1, AOM15662.1, AOM15718.1, AOM16391.1, ubiB
Mixed, incl. Prolyl-tRNA editing protein ProX/PRXD1, and Protein-ribulosamine 3-kinase activity: AOM15647.1, AOM15648.1, proX_1, AOM17555.1, AOM17556.1, AOM17557.1
Mixed, incl. Phosphotransferase system, and Fructose and mannose metabolism: AOM14749.1, crr, AOM14795.1, AOM15012.1, AOM15013.1, AOM15024.1, BglG, BglP2, AOM15233.1, ptsH, ptsP, NagE, MalH, PtsG2, manP_1, AOM15533.1, bglB, nagA, FruAB, pfkB, fruR, glmS, glmM, gdh_4, glcK, glcR, kbaY, fruA_3, fruA_4, cscK2, AOM16410.1, bglF_2, LicT, TreC, BglPA, ptsG_2, BglP, AOM16655.1, AOM16710.1, AOM16711.1, AOM16712.1, AOM16713.1, AOM16725.1, AOM16726.1, AOM16727.1, AOM16728.1, treB, NagE2, glmU, CscK3, nagB, manA, MtlA2, licR_3, mtlF_1, mtlA_2, mtlF, mtlD
Mixed, incl. Phosphotransferase system, and Phosphoenolpyruvate-dependent sugar phosphotransferase system, EIIA 2: AOM14749.1, crr, AOM14795.1, AOM15013.1, AOM15024.1, BglG, BglP2, ptsH, ptsP, NagE, MalH, PtsG2, manP_1, AOM15533.1, bglB, FruAB, pfkB, fruR, gdh_4, glcK, glcR, kbaY, fruA_3, fruA_4, AOM16410.1, bglF_2, LicT, TreC, BglPA, ptsG_2, BglP, AOM16655.1, AOM16710.1, AOM16711.1, AOM16712.1, AOM16713.1, AOM16725.1, AOM16726.1, AOM16727.1, AOM16728.1, treB, NagE2, MtlA2, licR_3, mtlF_1, mtlA_2, mtlF, mtlD
Mixed, incl. Phosphotransferase system, EIIB, and Phosphotransferase system: AOM14749.1, crr, AOM15013.1, AOM15024.1, BglG, BglP2, ptsH, ptsP, NagE, MalH, PtsG2, bglB, gdh_4, glcK, AOM16410.1, bglF_2, LicT, TreC, BglPA, ptsG_2, BglP, AOM16710.1, AOM16711.1, AOM16712.1, AOM16713.1, treB, NagE2
Mixed, incl. Phosphotransferase system, EIIB, and CAT RNA binding domain: AOM14749.1, crr, AOM15013.1, AOM15024.1, BglG, BglP2, ptsH, ptsP, NagE, PtsG2, bglB, gdh_4, glcK, AOM16410.1, bglF_2, LicT, BglPA, ptsG_2, BglP, NagE2
Phosphotransferase system, EIIB, and CAT RNA binding domain: AOM15013.1, AOM15024.1, BglG, BglP2, ptsH, ptsP, NagE, PtsG2, AOM16410.1, bglF_2, LicT, BglPA, ptsG_2, BglP, NagE2
Phosphotransferase system, EIIB: AOM15013.1, AOM15024.1, BglP2, NagE, PtsG2, AOM16410.1, BglPA, ptsG_2, BglP, NagE2
Phosphoenolpyruvate-dependent sugar phosphotransferase system, EIIA 1: BglP2, PtsG2, BglPA, ptsG_2, BglP
Mixed, incl. ROK family, and Glycoside hydrolase family 1, active site: AOM14749.1, crr, bglB, gdh_4, glcK
Mixed, incl. Phosphoenolpyruvate-dependent sugar phosphotransferase system, EIIA 2, and tagatose-6-phosphate kinase activity: AOM14795.1, manP_1, AOM15533.1, FruAB, pfkB, fruR, glcR, kbaY, fruA_3, fruA_4, AOM16655.1, AOM16725.1, AOM16726.1, AOM16727.1, AOM16728.1, MtlA2, licR_3, mtlF_1, mtlA_2, mtlF, mtlD
Mixed, incl. Hexose transmembrane transport, and tagatose-6-phosphate kinase activity: manP_1, FruAB, pfkB, fruR, glcR, kbaY, fruA_3, fruA_4, AOM16725.1, AOM16726.1, AOM16727.1, AOM16728.1
Mixed, incl. Hexose transmembrane transport, and Phosphomethylpyrimidine kinase: FruAB, pfkB, fruR, kbaY, fruA_3, fruA_4
Hexose transmembrane transport, and tagatose-6-phosphate kinase activity: manP_1, AOM16725.1, AOM16726.1, AOM16727.1, AOM16728.1
Mixed, incl. DNA replication, and Nucleotide excision repair: AOM14768.1, uvrC_1, dinG, AOM15272.1, UvrC, AOM15479.1, dnaE, RecQ, recQ, HolA, DinG, recJ, lexA_3, DnaD, dnaI, PcrA, uvrA_1, uvrB_1, polC, dinB, dnaX_1, dnaX, polC_2, TopB, pcrA_1, helD, rpoA, dnaB, gyrA, gyrB-2, recF_1, yaaA_1, dnaN, dnaA, rpoB, rpoC, AOM17096.1, AOM17151.1, recA, rpoZ, sbcD, sbcC, AOM17347.1
Mannitol transmembrane transport, and PTS EIIA type-2 domain: MtlA2, licR_3, mtlF_1, mtlA_2, mtlF, mtlD
Mixed, incl. Nucleotide excision repair, and RNA polymerase: AOM14768.1, uvrC_1, UvrC, AOM15479.1, RecQ, recQ, DinG, recJ, lexA_3, PcrA, uvrA_1, uvrB_1, dinB, TopB, pcrA_1, helD, rpoA, rpoB, rpoC, AOM17096.1, AOM17151.1, recA, rpoZ, sbcD, sbcC, AOM17347.1
SOS response, and RecQ zinc-binding: AOM14768.1, uvrC_1, UvrC, RecQ, recQ, recJ, lexA_3, uvrA_1, uvrB_1, dinB, TopB, recA, sbcD, sbcC
Mixed, incl. ROK family, and N-acetylglucosamine metabolic process: AOM15012.1, AOM15233.1, nagA, glmS, glmM, cscK2, glmU, CscK3, nagB, manA
N-acetylglucosamine metabolic process, and GlmS/FrlB, SIS domain 2: nagA, glmS, glmM, glmU, nagB
ROK family, and Cupin domain: AOM15012.1, AOM15233.1, cscK2, CscK3, manA
Starch and sucrose metabolism, and Lactose catabolic process: lacD2_2, lacC_3, lacB, lacA, AOM14791.1, AOM14796.1, AOM14797.1, AOM14798.1, AOM14987.1, AOM14988.1, AOM14989.1, AOM14990.1, AOM14991.1, AOM14992.1, AOM14993.1, AOM14994.1, AOM14995.1, licB_1, AscB, ChbC, lacC_3-2, celB-2, AOM15740.1, AOM15761.1, MalA, chbC, lacF_2, licB_2, BglH2, BglA, BglH, dexB_1, lacF_3, licB_3, LacE, lacF_1, lacG, celB, licR_6, celC, AOM17268.1, celD, gmuC_2, lacG_1
Excinuclease ABC activity: AOM14768.1, uvrC_1, UvrC, uvrA_1, uvrB_1
Starch and sucrose metabolism, and Integrin: AOM14796.1, AOM14797.1, AOM14798.1, licB_1, AscB, ChbC, celB-2, AOM15740.1, AOM15761.1, MalA, chbC, lacF_2, licB_2, BglH2, BglA, BglH, dexB_1, lacF_3, licB_3, celB, licR_6, celC, AOM17268.1, celD, gmuC_2, lacG_1
Starch and sucrose metabolism: licB_1, AscB, ChbC, celB-2, AOM15761.1, chbC, lacF_2, licB_2, BglA, lacF_3, licB_3, celB, licR_6, celC, AOM17268.1, celD, gmuC_2
Starch and sucrose metabolism: licB_1, AscB, ChbC, celB-2, AOM15761.1, chbC, lacF_2, licB_2, BglA, lacF_3, licB_3, gmuC_2
Phosphotransferase system, EIIB component, type 3, and Phosphotransferase system, EIIC component, type 3: chbC, lacF_2, licB_2, lacF_3, licB_3, gmuC_2
